# Pantothenate and CoA biosynthesis - Paremcibacter congregatus
KEGG pathway ecog00770
Organism: Paremcibacter congregatus (Prokaryotes > Bacteria > Alphaproteobacteria > Paremcibacter)
Genes are placed on KEGG's reference pathway by orthology. The organism may not use every step.
Class: Metabolism > Metabolism of cofactors and vitamins

[Coenzyme A biosynthesis, pantothenate => CoA (module M00120, complete in this genome)]
1. Pantothenate => D-4'-Phosphopantothenate. ATP + Pantothenate <=> ADP + D-4'-Phosphopantothenate (R03018, EC 2.7.1.33). Catalysed by type III pantothenate kinase: FIV45_10870.
2. D-4'-Phosphopantothenate => (R)-4'-Phosphopantothenoyl-L-cysteine. CTP + D-4'-Phosphopantothenate + L-Cysteine <=> CMP + Diphosphate + (R)-4'-Phosphopantothenoyl-L-cysteine (R04231, EC 6.3.2.5). Catalysed by phosphopantothenoylcysteine decarboxylase / phosphopantothenate---cysteine ligase: coaBC (FIV45_18325).
3. (R)-4'-Phosphopantothenoyl-L-cysteine => Pantetheine 4'-phosphate. (R)-4'-Phosphopantothenoyl-L-cysteine <=> Pantetheine 4'-phosphate + CO2 (R03269, EC 4.1.1.36). Catalysed by phosphopantothenoylcysteine decarboxylase / phosphopantothenate---cysteine ligase: coaBC.
4. Pantetheine 4'-phosphate <=> Dephospho-CoA. ATP + Pantetheine 4'-phosphate <=> Diphosphate + Dephospho-CoA (R03035, EC 2.7.7.3). Catalysed by pantetheine-phosphate adenylyltransferase: coaD (FIV45_09480).
5. Dephospho-CoA => CoA. ATP + Dephospho-CoA <=> ADP + CoA (R00130, EC 2.7.1.24). Catalysed by dephospho-CoA kinase: FIV45_17925.

[Pyrimidine degradation, uracil => beta-alanine, thymine => 3-aminoisobutanoate (module M00046, complete in this genome)]
1. Uracil <=> 5,6-Dihydrouracil. 5,6-Dihydrouracil + NAD+ <=> Uracil + NADH + H+ (R00977, EC 1.3.1.1). Catalysed by dihydropyrimidine dehydrogenase (NAD+) subunit PreT: FIV45_16540; dihydropyrimidine dehydrogenase (NAD+) subunit PreA: preA (FIV45_16545).
2. 5,6-Dihydrouracil => 3-Ureidopropionate. 5,6-Dihydrouracil + H2O <=> 3-Ureidopropionate (R02269, EC 3.5.2.2). Catalysed by dihydropyrimidinase: hydA (FIV45_16570).
3. 3-Ureidopropionate => beta-Alanine. 3-Ureidopropionate + H2O <=> beta-Alanine + CO2 + Ammonia (R00905, EC 3.5.1.6). Catalysed by beta-ureidopropionase: FIV45_16560.
4. New starting compound: Thymine => (R)-5,6-Dihydrothymine. (R)-5,6-Dihydrothymine + NAD+ <=> Thymine + NADH + H+ (R11026, EC 1.3.1.1). Catalysed by dihydropyrimidine dehydrogenase (NAD+) subunit PreT: FIV45_16540; dihydropyrimidine dehydrogenase (NAD+) subunit PreA: preA.
5. (R)-5,6-Dihydrothymine => (R)-3-Ureidoisobutyrate. (R)-5,6-Dihydrothymine + H2O <=> (R)-3-Ureidoisobutyrate (R03055, EC 3.5.2.2). Catalysed by dihydropyrimidinase: hydA.
6. (R)-3-Ureidoisobutyrate => (R)-3-Amino-2-methylpropanoate. (R)-3-Ureidoisobutyrate + H2O <=> (R)-3-Amino-2-methylpropanoate + CO2 + Ammonia (R04666, EC 3.5.1.6). Catalysed by beta-ureidopropionase: FIV45_16560.

[Pantothenate biosynthesis, valine/L-aspartate => pantothenate (module M00119, partly present)]
1. L-Valine <=> 3-Methyl-2-oxobutanoic acid. L-Valine + 2-Oxoglutarate <=> 3-Methyl-2-oxobutanoic acid + L-Glutamate (R01214, EC 2.6.1.42). Catalysed by branched-chain amino acid aminotransferase: FIV45_02630, FIV45_07975, FIV45_10210, FIV45_17465.
2. 3-Methyl-2-oxobutanoic acid => 2-Dehydropantoate. 5,10-Methylenetetrahydrofolate + 3-Methyl-2-oxobutanoic acid + H2O <=> Tetrahydrofolate + 2-Dehydropantoate (R01226, EC 2.1.2.11). Catalysed by 3-methyl-2-oxobutanoate hydroxymethyltransferase: panB (FIV45_10645).
3. 2-Dehydropantoate <=> (R)-Pantoate. (R)-Pantoate + NADP+ <=> 2-Dehydropantoate + NADPH + H+ (R02472, EC 1.1.1.169). Catalysed by 2-dehydropantoate 2-reductase: FIV45_08390.
4. New starting compound: L-Aspartate => beta-Alanine. Reaction R00489. No gene is listed for this step.
5. (R)-Pantoate + beta-Alanine => Pantothenate. ATP + (R)-Pantoate + beta-Alanine <=> AMP + Diphosphate + Pantothenate (R02473, EC 6.3.2.1). Catalysed by pantoate--beta-alanine ligase: FIV45_08730.

[Further reactions]
  3-Aminopropanal => beta-Alanine. 3-Aminopropanal + NAD+ + H2O <=> beta-Alanine + NADH + H+ (R00904, EC 1.2.1.3). Catalysed by aldehyde dehydrogenase (NAD+): FIV45_04120.
  Pantetheine 4'-phosphate <=> Dephospho-CoA. Dephospho-CoA + H2O <=> Pantetheine 4'-phosphate + AMP (R03036, EC 3.6.1.9). Catalysed by nucleoside triphosphate diphosphatase: mazG (FIV45_07475).
  CoA + Apo-[acyl-carrier protein] => Acyl-carrier protein + Adenosine 3',5'-bisphosphate. CoA + Apo-[acyl-carrier protein] <=> Adenosine 3',5'-bisphosphate + Acyl-carrier protein (R01625, EC 2.7.8.7). Catalysed by holo-[acyl-carrier protein] synthase: FIV45_09575.
  Pyruvate => (S)-2-Acetolactate. (S)-2-Acetolactate + CO2 <=> 2 Pyruvate (R00226, EC 2.2.1.6). Catalysed by acetolactate synthase I/II/III large subunit: FIV45_01660, FIV45_12500, FIV45_13680, FIV45_15015, FIV45_16065, FIV45_17130; acetolactate synthase I/III small subunit: ilvN (FIV45_01665).
  (S)-2-Acetolactate => (R)-2,3-Dihydroxy-3-methylbutanoate. (R)-2,3-Dihydroxy-3-methylbutanoate + NADP+ <=> (S)-2-Acetolactate + NADPH + H+ (R04439, EC 1.1.1.86). Catalysed by ketol-acid reductoisomerase: ilvC (FIV45_01670).
  (R)-2,3-Dihydroxy-3-methylbutanoate => 3-Methyl-2-oxobutanoic acid. (R)-2,3-Dihydroxy-3-methylbutanoate <=> 3-Methyl-2-oxobutanoic acid + H2O (R04441, EC 4.2.1.9). Catalysed by dihydroxy-acid dehydratase: ilvD (FIV45_12905).
  Pantetheine => Pantetheine 4'-phosphate. ATP + Pantetheine <=> ADP + Pantetheine 4'-phosphate (R02971, EC 2.7.1.33). Catalysed by type III pantothenate kinase: FIV45_10870.
  N-((R)-Pantothenoyl)-L-cysteine => (R)-4'-Phosphopantothenoyl-L-cysteine. ATP + N-((R)-Pantothenoyl)-L-cysteine <=> ADP + (R)-4'-Phosphopantothenoyl-L-cysteine (R04391, EC 2.7.1.33). Catalysed by type III pantothenate kinase: FIV45_10870.

[Modules complete in this genome]
  Valine/isoleucine biosynthesis, pyruvate => valine / 2-oxobutanoate => isoleucine (M00019)
  Pyrimidine degradation, uracil => beta-alanine, thymine => 3-aminoisobutanoate (M00046)
  Coenzyme A biosynthesis, pantothenate => CoA (M00120)
